Cofactor and Prosthetic Group Biosynthesis in Pseudogulbenkiania subflava DSM 22618
Subsystem of EMBL GEMs Pseudogulbenkiania subflava DSM 22618, a genome-scale metabolic model of Pseudogulbenkiania subflava DSM 22618. It holds 140 reactions and 122 genes.
The model file names no subsystems; reactions are grouped by the subsystem or pathway that their identifiers have in BiGG, VMH, KEGG or MetaCyc, so a group may be only a fragment of its pathway.

- Chorismate + L-Glutamine → 4-amino-4-deoxychorismate + L-Glutamate in the cytosol. 4-amino-4-deoxychorismate synthase (EC 2.6.1.85), no gene assigned.
- 4-amino-4-deoxychorismate → 4-Aminobenzoate + H+ + Pyruvate in the cytosol. 4-aminobenzoate synthase (EC 4.1.3.38), encoded by WP_085274814.1 or WP_085276186.1.
- 4-Aminobenzoate + 6-hydroxymethyl-dihydropterin pyrophosphate → Dihydropteroate + Diphosphate in the cytosol. Dihydropteroate synthase (EC 2.5.1.15), encoded by WP_085276987.1.
- ATP + Dihydropteroate + L-Glutamate → ADP + 7,8-Dihydrofolate + H+ + Phosphate in the cytosol. Dihydrofolate synthase (EC 6.3.2.17), encoded by WP_085277088.1.
- 7,8-Dihydrofolate + H+ + Nicotinamide adenine dinucleotide phosphate - reduced ⇌ Nicotinamide adenine dinucleotide phosphate + 5,6,7,8-Tetrahydrofolate in the cytosol. Dihydrofolate reductase (EC 1.5.1.3), encoded by WP_085276158.1.
- Glyceraldehyde 3-phosphate + H+ + Pyruvate → CO2 + 1-deoxy-D-xylulose 5-phosphate in the cytosol. 1-deoxy-D-xylulose 5-phosphate synthase (EC 2.2.1.7), encoded by WP_085275305.1.
- 1-deoxy-D-xylulose 5-phosphate + H+ + Nicotinamide adenine dinucleotide phosphate - reduced → 2-C-methyl-D-erythritol 4-phosphate + Nicotinamide adenine dinucleotide phosphate in the cytosol. 1-deoxy-D-xylulose reductoisomerase (EC 1.1.1.267), encoded by WP_085277390.1.
- 2-C-methyl-D-erythritol 4-phosphate + CTP + H+ → 4-(cytidine 5'-diphospho)-2-C-methyl-D-erythritol + Diphosphate in the cytosol. 2-C-methyl-D-erythritol 4-phosphate cytidylyltransferase (EC 2.7.7.60), encoded by WP_085275794.1.
- 4-(cytidine 5'-diphospho)-2-C-methyl-D-erythritol + ATP → 2-phospho-4-(cytidine 5'-diphospho)-2-C-methyl-D-erythritol + ADP + H+ in the cytosol. 4-(cytidine 5'-diphospho)-2-C-methyl-D-erythritol kinase (EC 2.7.1.148), encoded by WP_085275025.1.
- 2-phospho-4-(cytidine 5'-diphospho)-2-C-methyl-D-erythritol → 2-C-methyl-D-erythritol 2,4-cyclodiphosphate + CMP in the cytosol. 2-C-methyl-D-erythritol 2,4-cyclodiphosphate synthase (EC 4.6.1.12), encoded by WP_008953083.1.
- 2-C-methyl-D-erythritol 2,4-cyclodiphosphate + Nicotinamide adenine dinucleotide - reduced → 1-hydroxy-2-methyl-2-(E)-butenyl 4-diphosphate + H2O + Nicotinamide adenine dinucleotide in the cytosol. 2C-methyl-D-erythritol 2,4 cyclodiphosphate dehydratase, encoded by WP_085276714.1.
- H+ + 1-hydroxy-2-methyl-2-(E)-butenyl 4-diphosphate + Nicotinamide adenine dinucleotide - reduced → Dimethylallyl diphosphate + H2O + Nicotinamide adenine dinucleotide in the cytosol. 1-hydroxy-2-methyl-2-(E)-butenyl 4-diphosphate reductase (dmpp) (EC 1.17.1.2), encoded by WP_085274891.1 or WP_085276192.1.
- Dimethylallyl diphosphate + Isopentenyl diphosphate → Geranyl diphosphate + Diphosphate in the cytosol. Dimethylallyltranstransferase (EC 2.5.1.1), encoded by WP_085275304.1.
- Geranyl diphosphate + Isopentenyl diphosphate → Farnesyl diphosphate + Diphosphate in the cytosol. Geranyltranstransferase (EC 2.5.1.10), encoded by WP_085275304.1 or WP_085277540.1.
- Farnesyl diphosphate + H2O + Protoheme → Heme O + Diphosphate in the cytosol. Heme O synthase (EC 2.5.1.-), encoded by WP_085276836.1 or WP_085277151.1.
- Farnesyl diphosphate + 5 Isopentenyl diphosphate → All-trans-Octaprenyl diphosphate + 5 Diphosphate in the cytosol. Octaprenyl pyrophosphate synthase (EC 2.5.1.90), encoded by WP_085275273.1.
- 1,4-Dihydroxy-2-naphthoate + All-trans-Octaprenyl diphosphate → 2-Demethylmenaquinone 8 + CO2 + H+ + Diphosphate in the cytosol. 1,4-dihydroxy-2-naphthoate octaprenyltransferase, no gene assigned.
- 2-Demethylmenaquinone 8 + S-Adenosyl-L-methionine → S-Adenosyl-L-homocysteine + H+ + Menaquinone 8 in the cytosol. S-adenosylmethione:2-demethylmenaquinone methyltransferase, encoded by WP_085275485.1 or WP_085276059.1.
- L-Aspartate + Menaquinone 8 → H+ + Iminoaspartate + Menaquinol 8 in the cytosol. L-aspartate oxidase, encoded by WP_085277941.1.
- Dihydroxyacetone phosphate + Iminoaspartate → 2 H2O + Phosphate + Quinolinate in the cytosol. Quinolinate synthase (EC 2.5.1.72), encoded by WP_085274766.1.
- 2 H+ + 5-Phospho-alpha-D-ribose 1-diphosphate + Quinolinate → CO2 + Nicotinate D-ribonucleotide + Diphosphate in the cytosol. Nicotinate-nucleotide diphosphorylase (carboxylating) (EC 2.4.2.19), encoded by WP_085275499.1.
- 4-Hydroxybenzoate + All-trans-Octaprenyl diphosphate → 3-Octaprenyl-4-hydroxybenzoate + Diphosphate in the cytosol. Hydroxybenzoate octaprenyltransferase (EC 2.5.1.39), encoded by WP_085274862.1.
- 3-Octaprenyl-4-hydroxybenzoate + H+ → 2-Octaprenylphenol + CO2 in the cytosol. Octaprenyl-hydroxybenzoate decarboxylase (EC 4.1.1.98), encoded by WP_085277851.1.
- 2-Octaprenylphenol + 0.5 O2 → 2-Octaprenyl-6-hydroxyphenol in the cytosol. 2-Octaprenylphenol hydroxylase, encoded by WP_085276062.1.
- Farnesyl diphosphate + 8 Isopentenyl diphosphate → 8 Diphosphate + Undecaprenyl diphosphate in the cytosol. Undecaprenyl diphosphate synthase (EC 2.5.1, 2.5.1.31, 2.5.1.), encoded by WP_085277388.1.
- H+ + 1-hydroxy-2-methyl-2-(E)-butenyl 4-diphosphate + Nicotinamide adenine dinucleotide - reduced → H2O + Isopentenyl diphosphate + Nicotinamide adenine dinucleotide in the cytosol. 1-hydroxy-2-methyl-2-(E)-butenyl 4-diphosphate reductase (ipdp) (EC 1.17.1.2), encoded by WP_085274891.1 or WP_085276192.1.
- 1-deoxy-D-xylulose 5-phosphate + Nicotinamide adenine dinucleotide + O-Phospho-4-hydroxy-L-threonine → CO2 + H+ + 2 H2O + Nicotinamide adenine dinucleotide - reduced + Pyridoxine 5'-phosphate + Phosphate in the cytosol. Pyridoxine 5'-phosphate synthase, encoded by WP_085276040.1 and WP_085277747.1.
- O2 + Pyridoxine 5'-phosphate → Hydrogen peroxide + Pyridoxal 5'-phosphate in the cytosol. Pyridoxine 5'-phosphate oxidase (EC 1.4.3.5), encoded by WP_085274679.1 or WP_085276102.1.
- D-Alanine + Pyridoxal 5'-phosphate → Pyridoxamine 5'-phosphate + Pyruvate in the cytosol. D-alanine transaminase, encoded by WP_085276521.1.
- H2O + O2 + Pyridoxamine 5'-phosphate → Hydrogen peroxide + Ammonium + Pyridoxal 5'-phosphate in the cytosol. Pyridoxamine 5'-phosphate oxidase (EC 1.4.3.5), encoded by WP_085274679.1 or WP_085276102.1.
- L-Alanine + Pyridoxal 5'-phosphate → Pyridoxamine 5'-phosphate + Pyruvate in the cytosol. Alanine transaminase, encoded by WP_085276521.1.
- H2O + Pyridoxal 5'-phosphate → Phosphate + Pyridoxal in the cytosol. Pyridoxal 5-phosphate phosphatase (EC 3.1.3.74), encoded by WP_085276428.1.
- ATP + Pyridoxal → ADP + H+ + Pyridoxal 5'-phosphate in the cytosol. Pyridoxal kinase (EC 2.7.1.35), no gene assigned.
- ATP + L-Cysteine + 1-deoxy-D-xylulose 5-phosphate + L-Tyrosine → 4-Methyl-5-(2-phosphoethyl)-thiazole + L-Alanine + AMP + CO2 + H+ + H2O + Diphosphate + 4-Hydroxy-benzyl alcohol in the cytosol. Thiazole phosphate synthesis, encoded by WP_085275631.1.
- 2-Methyl-4-amino-5-hydroxymethylpyrimidine diphosphate + 4-Methyl-5-(2-phosphoethyl)-thiazole + H+ → Diphosphate + Thiamin monophosphate in the cytosol. Thiamine-phosphate diphosphorylase (EC 2.5.1.3), encoded by WP_085276618.1.
- ATP + Thiamin monophosphate → ADP + Thiamine diphosphate in the cytosol. Thiamine-phosphate kinase (EC 2.7.4.16), encoded by WP_085275631.1.
- H2O + Thiamine diphosphate → H+ + Phosphate + Thiamin monophosphate in the cytosol. Thiamin pyrophosphatase (EC 3.6.1.15), encoded by WP_085277265.1.
- ATP + Dehydroglycine + 1-deoxy-D-xylulose 5-phosphate + H+ + IscS with bound sulfur + Nicotinamide adenine dinucleotide phosphate - reduced → 4-Methyl-5-(2-phosphoethyl)-thiazole + AMP + CO2 + 2 H2O + IscS sulfur acceptor protein + Nicotinamide adenine dinucleotide phosphate + Diphosphate in the cytosol. Thiazole phosphate synthesis, no gene assigned.
- L-Cysteine + IscS sulfur acceptor protein → L-Alanine + IscS with bound sulfur in the cytosol. ISC Cysteine desulfuration, encoded by WP_085276927.1.
- [2Fe-1S] desulfurated iron-sulfur cluster + IscS with bound sulfur + IscU scaffold protein → 4 H+ + IscS sulfur acceptor protein + IscU with bound [2Fe-2S] cluster in the cytosol. ISC [2Fe-2S] regeneration, encoded by WP_008952566.1 and WP_085276927.1.
- Flavin adenine dinucleotide reduced + 2 Fe2+ + 2 IscS with bound sulfur + IscU with bound [2Fe-2S] cluster → Flavin adenine dinucleotide oxidized + 6 H+ + 2 IscS sulfur acceptor protein + IscU with two bound [2Fe-2S] clusters in the cytosol. ISC [2Fe-2S] Synthesis II, encoded by WP_008952566.1 and WP_014088774.1 and WP_085276927.1.
- Flavin adenine dinucleotide reduced + 2 H+ + IscU with two bound [2Fe-2S] clusters → Flavin adenine dinucleotide oxidized + IscU with bound [4Fe-4S] cluster in the cytosol. ISC [4Fe-4S] Reduction, encoded by WP_008952566.1.
- 4 H+ + IscU with bound [4Fe-4S] cluster → [4Fe-4S] iron-sulfur cluster + IscU scaffold protein in the cytosol. ISC [4Fe-4S] Transfer, encoded by WP_008952566.1 and WP_085276928.1.
- [4Fe-4S] iron-sulfur cluster + 2 S-Adenosyl-L-methionine + H+ + Nicotinamide adenine dinucleotide + Octanoate (protein bound) → [2Fe-2S] iron-sulfur cluster + 2 5'-Deoxyadenosine + 2 Fe2+ + Lipoate (protein bound) + 2 L-Methionine + Nicotinamide adenine dinucleotide - reduced in the cytosol. Lipoate synthase, encoded by WP_085277471.1.
- [2Fe-2S] iron-sulfur cluster + S-Adenosyl-L-methionine + Dethiobiotin → [2Fe-1S] desulfurated iron-sulfur cluster + Biotin + 5'-Deoxyadenosine + H+ + L-Methionine in the cytosol. Biotin synthase, encoded by WP_085274703.1.
- Dethiobiotin + 2 Sulfur ⇌ Biotin + Hydrogen sulfide in the cytosol. Biotin synthase (EC 2.8.1.6), no gene assigned.
- 5'-Deoxyadenosine + H2O → 5'-deoxyribose + Adenine in the cytosol. 5'-deoxyadenosine nuclosidase, no gene assigned.
- Fe2+ + Protoporphyrin → 2 H+ + Protoheme in the cytosol. Ferrochelatase (EC 4.99.1.1), encoded by WP_085277661.1.
- Fe2+ + Sirohydrochlorin → 3 H+ + Siroheme in the cytosol. Sirohydrochlorin ferrochelatase (EC 4.99.1.4), encoded by WP_085275142.1 or WP_085277338.1.
- 4 H+ + IscU with bound [2Fe-2S] cluster → [2Fe-2S] iron-sulfur cluster + IscU scaffold protein in the cytosol. ISC [2Fe-2S] Transfer, encoded by WP_008952566.1 and WP_085276928.1.
- IscS with bound sulfur + MoaD Protein with bound AMP + Nicotinamide adenine dinucleotide - reduced → AMP + IscS sulfur acceptor protein + MoaD Protein with thiocarboxylate + Nicotinamide adenine dinucleotide in the cytosol. MoaD sulfuration (nadh, assumed), encoded by WP_085276649.1 and WP_085276927.1.
- Cyclic pyranopterin monophosphate + Cu2+ + 2 MoaD Protein with thiocarboxylate → 5 H+ + 2 MoaD Protein with carboxylate + Molybdopterin in the cytosol. Molybdopterin synthase, encoded by WP_085276648.1 and WP_085276649.1.
- ATP + H+ + MoaD Protein with carboxylate → MoaD Protein with bound AMP + Diphosphate in the cytosol. Molybdopterin synthase sulfurylase, encoded by WP_085274425.1.
- ATP + H+ + Molybdopterin → Adenylated molybdopterin + Diphosphate in the cytosol. Molybdopterin adenylyltransferase (EC 2.7.7.75), encoded by WP_085277101.1.
- Molybdenum cofactor + Adenylated molybdopterin → AMP + Bis-molybdenum cofactor + Cu2+ in the cytosol. Bis-molybdenum cofactor synthase, encoded by WP_085277402.1.
- Bis-molybdenum cofactor + GTP + H+ → Bis-molybdopterin mono-guanine dinucleotide + Diphosphate in the cytosol. Bis-molybdopterin guanine dinucleotide synthase (single GDP), encoded by WP_085276647.1 or (WP_085276647.1 and WP_085277401.1).
- Bis-molybdopterin mono-guanine dinucleotide + GTP + H+ → Bis-molybdopterin guanine dinucleotide + Diphosphate in the cytosol. Bis-molybdopterin guanine dinucleotide synthase, encoded by WP_085276647.1 or (WP_085276647.1 and WP_085277401.1).
- 2 H+ + Molybdate + Adenylated molybdopterin → AMP + Cu2+ + H2O + Molybdenum cofactor in the cytosol. Molybdenum cofactor synthase, encoded by WP_085277402.1.
- ATP + L-Cysteine + L-Glutamate → ADP + Gamma-L-Glutamyl-L-cysteine + H+ + Phosphate in the cytosol. Gamma-glutamylcysteine synthetase (EC 6.3.2.2), no gene assigned.
- ATP + Gamma-L-Glutamyl-L-cysteine + Glycine → ADP + Reduced glutathione + H+ + Phosphate in the cytosol. Glutathione synthetase (EC 6.3.2.3), encoded by WP_085274439.1.
- Formaldehyde + Reduced glutathione ⇌ Hydroxymethylglutathione in the cytosol. Formaldehyde glutathione ligase (spontaneous) (EC 4.4.1.22), spontaneous (no gene).
- Hydroxymethylglutathione + Nicotinamide adenine dinucleotide ⇌ S-Formylglutathione + H+ + Nicotinamide adenine dinucleotide - reduced in the cytosol. Formaldehyde dehydrogenase (EC 1.1.1, 1.1.1.284), encoded by WP_085277201.1.
- S-Formylglutathione + H2O → Formate + Reduced glutathione + H+ in the cytosol. S-Formylglutathione hydralase (EC 3.1.2.12), encoded by WP_085277272.1.
- Oxidized glutathione + H+ + Nicotinamide adenine dinucleotide phosphate - reduced ⇌ 2 Reduced glutathione + Nicotinamide adenine dinucleotide phosphate in the cytosol. Glutathione oxidoreductase (EC 1.8.1.7), no gene assigned.
- ATP + L-Glutamate + TRNA (Glu) → AMP + L-Glutamyl-tRNA(Glu) + Diphosphate in the cytosol. Glutamyl-tRNA synthetase (EC 6.1.1.24), encoded by WP_085276170.1 or WP_085276362.1.
- L-Glutamyl-tRNA(Glu) + H+ + Nicotinamide adenine dinucleotide phosphate - reduced → L-Glutamate 1-semialdehyde + Nicotinamide adenine dinucleotide phosphate + TRNA (Glu) in the cytosol. Glutamyl-tRNA reductase (EC 1.2.1.70), encoded by WP_085274678.1.
- L-Glutamate 1-semialdehyde ⇌ 5-Amino-4-oxopentanoate in the cytosol. Glutamate-1-semialdehyde aminotransferase (EC 5.4.3.8), encoded by WP_085276624.1.
- 2 5-Amino-4-oxopentanoate → H+ + 2 H2O + Porphobilinogen in the cytosol. Porphobilinogen synthase (EC 4.2.1.24), encoded by WP_085274914.1.
- H2O + 4 Porphobilinogen → Hydroxymethylbilane + 4 Ammonium in the cytosol. Hydroxymethylbilane synthase (EC 4.3.1.8), encoded by WP_085274615.1.
- Hydroxymethylbilane → H2O + Uroporphyrinogen III in the cytosol. Uroporphyrinogen-III synthase (EC 4.2.1.75), encoded by WP_085274614.1.
- 2 S-Adenosyl-L-methionine + Uroporphyrinogen III → 2 S-Adenosyl-L-homocysteine + Dihydrosirohydrochlorin + H+ in the cytosol. Uroporphyrinogen methyltransferase (EC 2.1.1.107), encoded by WP_085274613.1 or WP_085275142.1 or WP_085275916.1 or WP_085277338.1.
- Dihydrosirohydrochlorin + Nicotinamide adenine dinucleotide → H+ + Nicotinamide adenine dinucleotide - reduced + Sirohydrochlorin in the cytosol. Sirohydrochlorin dehydrogenase (NAD) (EC 1.3.1.76), encoded by WP_085275142.1 or WP_085277338.1.
- 4 H+ + Uroporphyrinogen III → 4 CO2 + Coproporphyrinogen III in the cytosol. Uroporphyrinogen decarboxylase (uroporphyrinogen III) (EC 4.1.1.37), encoded by WP_085276048.1.
- Coproporphyrinogen III + 2 H+ + O2 → 2 CO2 + 2 H2O + Protoporphyrinogen IX in the cytosol. Coproporphyrinogen oxidase (O2 required) (EC 1.3.3.3), encoded by WP_085275186.1.
- 1.5 O2 + Protoporphyrinogen IX → 3 H2O + Protoporphyrin in the cytosol. Protoporphyrinogen oxidase (aerobic) (EC 1.3.3.4), encoded by WP_085274876.1 or WP_085276622.1.
- 2 S-Adenosyl-L-methionine + Coproporphyrinogen III → 2 CO2 + 2 5'-Deoxyadenosine + 2 L-Methionine + Protoporphyrinogen IX in the cytosol. Oxygen Independent coproporphyrinogen-III oxidase (EC 1.3.99.22), encoded by WP_085274714.1 or WP_085274789.1.
- L-Glutamate + 2-Oxo-3-hydroxy-4-phosphobutanoate ⇌ 2-Oxoglutarate + O-Phospho-4-hydroxy-L-threonine in the cytosol. O-Phospho-4-hydroxy-L-threonine:2-oxoglutarate aminotransferase (EC 2.6.1.52), encoded by WP_085276608.1 or WP_085277676.1.
- 2-Demethylmenaquinol 8 + S-Adenosyl-L-methionine → S-Adenosyl-L-homocysteine + H+ + Menaquinol 8 in the cytosol. S-adenosylmethione:2-demthylmenaquinole methyltransferase (menaquinone 8) (EC 2.1.1.163), encoded by WP_085276059.1.
- 5-amino-1-(5-phospho-D-ribosyl)imidazole + H2O → 4-Amino-2-methyl-5-phosphomethylpyrimidine + 2 Formate + 4 H+ in the cytosol. 4-amino-2-methyl-5-phosphomethylpyrimidine synthetase, encoded by WP_085276598.1.
- 4-Amino-2-methyl-5-phosphomethylpyrimidine + ATP → 2-Methyl-4-amino-5-hydroxymethylpyrimidine diphosphate + ADP in the cytosol. Phosphomethylpyrimidine kinase (EC 2.7.4.7), encoded by WP_085276618.1 or WP_085276619.1.
- 2-Methyl-4-amino-5-hydroxymethylpyrimidine diphosphate + H2O → 4-Amino-2-methyl-5-phosphomethylpyrimidine + H+ + Phosphate in the cytosol. 2-Methyl-4-amino-5-hydroxymethylpyrimidine diphosphatase, encoded by WP_085276428.1 or WP_085277265.1.
- 5-amino-1-(5-phospho-D-ribosyl)imidazole + H2O + Nicotinamide adenine dinucleotide → 4-Amino-2-methyl-5-phosphomethylpyrimidine + 2 Formate + 3 H+ + Nicotinamide adenine dinucleotide - reduced in the cytosol. 4-amino-2-methyl-5-phosphomethylpyrimidine synthetase, encoded by WP_085276598.1 or WP_085277504.1.
- L-Aspartate + H+ → Beta-Alanine + CO2 in the cytosol. Aspartate 1-decarboxylase (EC 4.1.1.15), encoded by WP_085275487.1.
- Beta-Alanine + ATP + (R)-Pantoate → AMP + H+ + (R)-Pantothenate + Diphosphate in the cytosol. Pantothenate synthase (EC 6.3.2.1), encoded by WP_085275488.1.
- ATP + (R)-Pantothenate → D-4'-Phosphopantothenate + ADP + H+ in the cytosol. Pantothenate kinase (EC 2.7.1.33), encoded by WP_085276910.1 or WP_085276934.1.
- D-4'-Phosphopantothenate + CTP + L-Cysteine → N-((R)-4-Phosphopantothenoyl)-L-cysteine + CMP + H+ + Diphosphate in the cytosol. Phosphopantothenate-cysteine ligase (EC 6.3.2.5), encoded by WP_085277516.1.
- N-((R)-4-Phosphopantothenoyl)-L-cysteine + H+ → CO2 + Pantetheine 4'-phosphate in the cytosol. Phosphopantothenoylcysteine decarboxylase (EC 4.1.1.36), encoded by WP_085277516.1.
- ATP + H+ + Pantetheine 4'-phosphate → Dephospho-CoA + Diphosphate in the cytosol. Pantetheine-phosphate adenylyltransferase (EC 2.7.7.3), encoded by WP_085276919.1.
- ATP + Dephospho-CoA → ADP + Coenzyme A + H+ in the cytosol. Dephospho-CoA kinase (EC 2.7.1.24), encoded by WP_085277005.1.
- L-Aspartate + Ubiquinone-8 → H+ + Iminoaspartate + Ubiquinol-8 in the cytosol. L-aspartate oxidase, encoded by WP_085277941.1.
- L-Aspartate + Fumarate → H+ + Iminoaspartate + Succinate in the cytosol. L-aspartate oxidase (EC 1.5.99), encoded by WP_085277941.1.
- L-Aspartate + O2 → H+ + Hydrogen peroxide + Iminoaspartate in the cytosol. L-aspartate oxidase (EC 1.4.3.16), encoded by WP_085277941.1.
- L-Cysteine + Dethiobiotin → L-Alanine + Biotin + 2 H+ in the cytosol. Biotin synthase (ala-L producing), encoded by WP_085274703.1.
- S-Adenosyl-L-methionine + Dethiobiotin + Sulfur → Biotin + 5'-Deoxyadenosine + H+ + L-Methionine in the cytosol. Biotin synthase (EC 2.8.1.6), encoded by WP_085274703.1.
- GTP + H2O → Cyclic pyranopterin monophosphate + Diphosphate in the cytosol. Cyclic pyranopterin monophosphate synthase (EC 4.1.99.18), encoded by WP_085274541.1 and WP_085276496.1.
- D-Ribulose 5-phosphate → 3,4-dihydroxy-2-butanone 4-phosphate + Formate + H+ in the cytosol. 3,4-Dihydroxy-2-butanone-4-phosphate synthase (EC 4.1.99.12), encoded by WP_085275628.1 or WP_085277738.1.
- 4-(1-D-Ribitylamino)-5-aminouracil + 3,4-dihydroxy-2-butanone 4-phosphate → 6,7-Dimethyl-8-(1-D-ribityl)lumazine + 2 H2O + Phosphate in the cytosol. Riboflavin synthase (EC 2.5.1.78), encoded by WP_085275627.1.
- 2 6,7-Dimethyl-8-(1-D-ribityl)lumazine → 4-(1-D-Ribitylamino)-5-aminouracil + Riboflavin in the cytosol. Riboflavin synthase (EC 2.5.1.9), encoded by WP_085275629.1.
- H+ + Nicotinamide adenine dinucleotide phosphate - reduced + Riboflavin → Nicotinamide adenine dinucleotide phosphate + Reduced riboflavin in the cytosol. Flavin reductase (EC 1.5.1.41), encoded by WP_085275207.1.
- H+ + Nicotinamide adenine dinucleotide - reduced + Riboflavin → Nicotinamide adenine dinucleotide + Reduced riboflavin in the cytosol. Flavin reductase (NAD) (EC 1.5.1.41), encoded by WP_085275207.1.
- ATP + Riboflavin → ADP + FMN + H+ in the cytosol. Riboflavin kinase (EC 2.7.1.26), encoded by WP_085274888.1.
- ATP + FMN + H+ → Flavin adenine dinucleotide oxidized + Diphosphate in the cytosol. FMN adenylyltransferase (EC 2.7.7.2), encoded by WP_085274888.1.
- FMN + H+ + Nicotinamide adenine dinucleotide - reduced → Reduced FMN + Nicotinamide adenine dinucleotide in the cytosol. FMN reductase (EC 1.5.1.42), encoded by WP_085274941.1 or WP_085275207.1.
- FMN + H+ + Nicotinamide adenine dinucleotide phosphate - reduced → Reduced FMN + Nicotinamide adenine dinucleotide phosphate in the cytosol. FMN reductase (EC 1.5.1.39), encoded by WP_085275207.1.
- 2,3-dihydroxybenzoylserine + H2O → 2,3-Dihydroxybenzoate + H+ + L-Serine in the cytosol. 2 3 dihydroxybenzoylserine hydrolase, no gene assigned.
- 2,3-Dihydroxybenzoate + ATP + H+ → (2,3-Dihydroxybenzoyl)adenylate + Diphosphate in the cytosol. 2,3-dihydroxybenzoate adenylate synthase (EC 2.7.7.58), no gene assigned.
- 3 (2,3-Dihydroxybenzoyl)adenylate + 3 L-seryl-AMP → 6 AMP + Enterochelin + 6 H+ in the cytosol. Enterochelin synthase, no gene assigned.
- ATP + H+ + L-Serine ⇌ Diphosphate + L-seryl-AMP in the cytosol. (L-seryl)adenylate synthase, encoded by WP_085275546.1.
- D-Erythrose 4-phosphate + H2O + Nicotinamide adenine dinucleotide ⇌ 4-Phospho-D-erythronate + 2 H+ + Nicotinamide adenine dinucleotide - reduced in the cytosol. Erythrose 4-phosphate dehydrogenase (EC 1.2.1.72), no gene assigned.
- 4-Phospho-D-erythronate + Nicotinamide adenine dinucleotide ⇌ H+ + Nicotinamide adenine dinucleotide - reduced + 2-Oxo-3-hydroxy-4-phosphobutanoate in the cytosol. Erythronate 4-phosphate (4per) dehydrogenase (EC 1.1.1.290), encoded by WP_085275548.1.
- Flavin adenine dinucleotide oxidized + H+ + Nicotinamide adenine dinucleotide - reduced → Flavin adenine dinucleotide reduced + Nicotinamide adenine dinucleotide in the cytosol. FAD reductase (EC 1.5.1.45), encoded by WP_085275207.1.
- Flavin adenine dinucleotide reduced + 2 Fe3+ → Flavin adenine dinucleotide oxidized + 2 Fe2+ + 2 H+ in the cytosol. Fe(III) reduction, encoded by WP_085275207.1.
- ATP + GDP → AMP + H+ + Guanosine 3',5'-bis(diphosphate) in the cytosol. GDP diphosphokinase (EC 2.7.6.5), encoded by WP_085274750.1 or WP_085276976.1.
- H2O + Guanosine 3',5'-bis(diphosphate) → GDP + Diphosphate in the cytosol. Guanosine-3',5'-bis(diphosphate) 3'-diphosphatase (EC 3.1.7.2), encoded by WP_085276976.1.
- Reduced glutathione + H2O → Cys-Gly + L-Glutamate in the periplasm. Glutathione hydralase (periplasmic) (EC 3.4.19, 3.4.19.13), encoded by WP_085274642.1.
- GTP + H2O → 2-Amino-4-hydroxy-6-(erythro-1,2,3-trihydroxypropyl)dihydropteridine triphosphate + Formate + H+ in the cytosol. GTP cyclohydrolase I (EC 3.5.4.16), encoded by WP_085275307.1.
- 2-Amino-4-hydroxy-6-(erythro-1,2,3-trihydroxypropyl)dihydropteridine triphosphate + H2O → Dihydroneopterin monophosphate + H+ + Diphosphate in the cytosol. Dihydroneopterin triphosphate pyrophosphatase (EC 3.6.1.67), encoded by WP_085274860.1 or WP_085275728.1 or WP_085276042.1 or WP_085276798.1 or WP_085277555.1 or WP_085277931.1.
- Dihydroneopterin monophosphate + H2O → Dihydroneopterin + Phosphate in the cytosol. Dihydroneopterin monophosphate dephosphorylase (EC 3.6.1.-), encoded by WP_085275728.1 or WP_085276042.1 or WP_085276798.1 or WP_085277931.1.
- Dihydroneopterin ⇌ 6-hydroxymethyl dihydropterin + Glycolaldehyde in the cytosol. Dihydroneopterin aldolase reversible (EC 4.1.2.25), encoded by WP_008953411.1.
- 6-hydroxymethyl dihydropterin + ATP → 6-hydroxymethyl-dihydropterin pyrophosphate + AMP + H+ in the cytosol. 6-hydroxymethyl-dihydropterin pyrophosphokinase (EC 2.7.6.3), encoded by WP_085275491.1.
- GTP + 3 H2O → 2,5-Diamino-6-(ribosylamino)-4-(3H)-pyrimidinone 5'-phosphate + Formate + 2 H+ + Diphosphate in the cytosol. GTP cyclohydrolase II (25drapp) (EC 3.5.4.25), encoded by WP_085275628.1 or WP_085277531.1.
- 2,5-Diamino-6-(ribosylamino)-4-(3H)-pyrimidinone 5'-phosphate + H+ + H2O → 5-Amino-6-(5'-phosphoribosylamino)uracil + Ammonium in the cytosol. Diaminohydroxyphosphoribosylaminopryrimidine deaminase (25drapp) (EC 3.5.4.26), encoded by WP_085275779.1.
- 5-Amino-6-(5'-phosphoribosylamino)uracil + H+ + Nicotinamide adenine dinucleotide phosphate - reduced → 5-Amino-6-(5'-phosphoribitylamino)uracil + Nicotinamide adenine dinucleotide phosphate in the cytosol. 5-amino-6-(5-phosphoribosylamino)uracil reductase (EC 1.1.1.193), encoded by WP_085275779.1.
- 5-Amino-6-(5'-phosphoribitylamino)uracil + H2O → 4-(1-D-Ribitylamino)-5-aminouracil + Phosphate in the cytosol. Pyrimidine phosphatase (EC 3.1.3.-), encoded by WP_085274777.1.
- ATP + GTP → AMP + Guanosine 3'-diphosphate 5'-triphosphate + H+ in the cytosol. GTP diphosphokinase (EC 2.7.6.5), encoded by WP_085274750.1.
- Guanosine 3'-diphosphate 5'-triphosphate + H2O → GTP + Diphosphate in the cytosol. Guanosine 3'-diphosphate 5'-triphosphate 3'-diphosphatase (EC 3.1.7.2), encoded by WP_085276976.1.
- Guanosine 3'-diphosphate 5'-triphosphate + H2O → H+ + Phosphate + Guanosine 3',5'-bis(diphosphate) in the cytosol. Guanosine-5'-triphosphate,3'-diphosphate diphosphatase (EC 3.6.1.40), encoded by WP_085275792.1.
- 4-Methyl-5-(2-hydroxyethyl)-thiazole + ATP → 4-Methyl-5-(2-phosphoethyl)-thiazole + ADP + H+ in the cytosol. Hydroxyethylthiazole kinase (EC 2.7.1.50), no gene assigned.
- 4-Amino-5-hydroxymethyl-2-methylpyrimidine + ATP → 4-Amino-2-methyl-5-phosphomethylpyrimidine + ADP + H+ in the cytosol. Hydroxymethylpyrimidine kinase (ATP) (EC 2.7.1.49), encoded by WP_085276618.1 or WP_085276619.1.
- H+ + Octanoyl-ACP (n-C8:0ACP) → Acyl carrier protein + Octanoate (protein bound) in the cytosol. Lipoyl(octanoyl) transferase, encoded by WP_085277472.1.
- 3-Methyl-2-oxobutanoate + H2O + 5,10-Methylenetetrahydrofolate → 2-Dehydropantoate + 5,6,7,8-Tetrahydrofolate in the cytosol. 3-methyl-2-oxobutanoate hydroxymethyltransferase (EC 2.1.2.11), encoded by WP_085275489.1.
- 2-Dehydropantoate + H+ + Nicotinamide adenine dinucleotide phosphate - reduced → Nicotinamide adenine dinucleotide phosphate + (R)-Pantoate in the cytosol. 2-dehydropantoate 2-reductase (EC 1.1.1.169), encoded by WP_085276752.1.
- H2O + Nicotinamide adenine dinucleotide → AMP + 2 H+ + NMN in the cytosol. NAD diphosphatase (EC 3.6.1.9), encoded by WP_085277165.1 or WP_085277381.1.
- ATP + H+ + NMN → Nicotinamide adenine dinucleotide + Diphosphate in the cytosol. Nicotinamide-nucleotide adenylyltransferase (EC 2.7.7.18), encoded by WP_085276886.1.
- ATP + Nicotinamide adenine dinucleotide → ADP + H+ + Nicotinamide adenine dinucleotide phosphate in the cytosol. NAD kinase (EC 2.7.1.23), encoded by WP_085277298.1.
- ATP + Deamino-NAD+ + Ammonium → AMP + H+ + Nicotinamide adenine dinucleotide + Diphosphate in the cytosol. NAD synthase (nh3) (EC 6.3.1.5), encoded by WP_085277224.1.
- H2O + NMN → Phosphate + N Ribosylnicotinamide C11H15N2O5 in the extracellular space. Nmn hydrolysis (EC 3.1.3.5), encoded by WP_085274936.1.
- H2O + Nicotinamide → Nicotinate + Ammonium in the cytosol. Nicotinamidase (EC 3.5.1.19), encoded by WP_085277274.1 or WP_085277322.1 or WP_085277635.1.
- O-Succinylbenzoyl-CoA → Coenzyme A + 1,4-Dihydroxy-2-naphthoate in the cytosol. Naphthoate synthase (EC 4.1.3.36), no gene assigned.
- S-Adenosyl-L-methionine + Nicotinamide adenine dinucleotide phosphate - reduced + L-Tyrosine → P-Cresol + 5'-Deoxyadenosine + Dehydroglycine + H+ + L-Methionine + Nicotinamide adenine dinucleotide phosphate in the cytosol. Tyrosine lyase (EC 4.1.99.19), encoded by WP_085276974.1.